ecModel_batch_improved (Yeast-Species-GEMs, ec_Zygosaccharomyces_rouxii_GEM): Biosynthesis of secondary metabolites (part 4 of 6)
Organism: Zygosaccharomyces rouxii
869 reactions and 245 genes.

481. phosphatidyl-N-methylethanolamine methyltransferase (1-18:1, 2-18:1), ER membrane (No1) (r_2503No1)
   S-adenosyl-L-methionine [endoplasmic reticulum membrane] + phosphatidyl-N-methylethanolamine (1-18:1, 2-18:1) [endoplasmic reticulum membrane] + 3.9683e-05 prot_C5DZ83 [cytoplasm] -> H+ [endoplasmic reticulum membrane] + S-adenosyl-L-homocysteine [endoplasmic reticulum membrane] + phosphatidyl-N,N-dimethylethanolamine (1-18:1, 2-18:1) [endoplasmic reticulum membrane]
   Genes: C5DZ83_ZYGRC

482. phosphatidyl-N,N-dimethylethanolamine methyltransferase (1-18:1, 2-18:1), ER membrane (No1) (r_2511No1)
   S-adenosyl-L-methionine [endoplasmic reticulum membrane] + phosphatidyl-N,N-dimethylethanolamine (1-18:1, 2-18:1) [endoplasmic reticulum membrane] + 3.9683e-05 prot_C5DZ83 [cytoplasm] -> H+ [endoplasmic reticulum membrane] + S-adenosyl-L-homocysteine [endoplasmic reticulum membrane] + phosphatidylcholine (1-18:1, 2-18:1) [endoplasmic reticulum membrane]
   Genes: C5DZ83_ZYGRC

483. PE methyltransferase (1-18:1, 2-18:1), ER membrane (No2) (r_2495No2)
   3.9683e-05 prot_C5DZ83 [cytoplasm] + pmet_r_2495 [endoplasmic reticulum membrane] -> H+ [endoplasmic reticulum membrane] + S-adenosyl-L-homocysteine [endoplasmic reticulum membrane] + phosphatidyl-N-methylethanolamine (1-18:1, 2-18:1) [endoplasmic reticulum membrane]
   Genes: C5DZ83_ZYGRC

484. cholinephosphotransferase (1-18:1, 2-18:1), ER membrane (r_2535), EC 2.7.8.1, 2.7.8.2
   diglyceride (1-18:1, 2-18:1) + CDP-choline -> H+ + CMP + phosphatidylcholine (1-18:1, 2-18:1)  (endoplasmic reticulum membrane)
   Genes: C5DZP8_ZYGRC

485. PS synthase (1-18:1, 2-18:1), ER membrane (No1) (r_2453No1)
   CDP-diacylglycerol (1-18:1, 2-18:1) [endoplasmic reticulum membrane] + L-serine [endoplasmic reticulum membrane] + 0.00017921 prot_C5DT71 [cytoplasm] -> H+ [endoplasmic reticulum membrane] + CMP [endoplasmic reticulum membrane] + phosphatidyl-L-serine (1-18:1, 2-18:1) [endoplasmic reticulum membrane]
   Genes: C5DT71_ZYGRC

486. PS synthase (1-18:0, 2-18:1), ER membrane (No1) (r_2452No1)
   CDP-diacylglycerol (1-18:0, 2-18:1) [endoplasmic reticulum membrane] + L-serine [endoplasmic reticulum membrane] + 0.00017921 prot_C5DT71 [cytoplasm] -> H+ [endoplasmic reticulum membrane] + CMP [endoplasmic reticulum membrane] + phosphatidyl-L-serine (1-18:0, 2-18:1) [endoplasmic reticulum membrane]
   Genes: C5DT71_ZYGRC

487. PS synthase (1-16:1, 2-18:1), ER membrane (No1) (r_2451No1)
   CDP-diacylglycerol (1-16:1, 2-18:1) [endoplasmic reticulum membrane] + L-serine [endoplasmic reticulum membrane] + 0.00017921 prot_C5DT71 [cytoplasm] -> H+ [endoplasmic reticulum membrane] + CMP [endoplasmic reticulum membrane] + phosphatidyl-L-serine (1-16:1, 2-18:1) [endoplasmic reticulum membrane]
   Genes: C5DT71_ZYGRC

488. PS synthase (1-16:0, 2-18:1), ER membrane (No1) (r_2450No1)
   CDP-diacylglycerol (1-16:0, 2-18:1) [endoplasmic reticulum membrane] + L-serine [endoplasmic reticulum membrane] + 0.00017921 prot_C5DT71 [cytoplasm] -> H+ [endoplasmic reticulum membrane] + CMP [endoplasmic reticulum membrane] + phosphatidyl-L-serine (1-16:0, 2-18:1) [endoplasmic reticulum membrane]
   Genes: C5DT71_ZYGRC

489. PS synthase (1-18:1, 2-16:1), ER membrane (No1) (r_2449No1)
   CDP-diacylglycerol (1-18:1, 2-16:1) [endoplasmic reticulum membrane] + L-serine [endoplasmic reticulum membrane] + 0.00017921 prot_C5DT71 [cytoplasm] -> H+ [endoplasmic reticulum membrane] + CMP [endoplasmic reticulum membrane] + phosphatidyl-L-serine (1-18:1, 2-16:1) [endoplasmic reticulum membrane]
   Genes: C5DT71_ZYGRC

490. PS synthase (1-18:0, 2-16:1), ER membrane (No1) (r_2448No1)
   CDP-diacylglycerol (1-18:0, 2-16:1) [endoplasmic reticulum membrane] + L-serine [endoplasmic reticulum membrane] + 0.00017921 prot_C5DT71 [cytoplasm] -> H+ [endoplasmic reticulum membrane] + CMP [endoplasmic reticulum membrane] + phosphatidyl-L-serine (1-18:0, 2-16:1) [endoplasmic reticulum membrane]
   Genes: C5DT71_ZYGRC

491. PS synthase (1-16:0, 2-16:1), ER membrane (No1) (r_2446No1)
   CDP-diacylglycerol (1-16:0, 2-16:1) [endoplasmic reticulum membrane] + L-serine [endoplasmic reticulum membrane] + 0.00017921 prot_C5DT71 [cytoplasm] -> H+ [endoplasmic reticulum membrane] + CMP [endoplasmic reticulum membrane] + phosphatidyl-L-serine (1-16:0, 2-16:1) [endoplasmic reticulum membrane]
   Genes: C5DT71_ZYGRC

492. PS synthase (1-16:1, 2-16:1), ER membrane (No1) (r_2447No1)
   CDP-diacylglycerol (1-16:1, 2-16:1) [endoplasmic reticulum membrane] + L-serine [endoplasmic reticulum membrane] + 0.00017921 prot_C5DT71 [cytoplasm] -> H+ [endoplasmic reticulum membrane] + CMP [endoplasmic reticulum membrane] + phosphatidyl-L-serine (1-16:1, 2-16:1) [endoplasmic reticulum membrane]
   Genes: C5DT71_ZYGRC

493. 1-acyl-sn-glycerol-3-phosphate acyltransferase (1-16:1, 2-18:1), ER membrane (arm) (arm_r_2335)
   oleoyl-CoA + 1-acyl-sn-glycerol 3-phosphate (16:1) -> pmet_r_2335  (endoplasmic reticulum membrane)
   Genes: C5DRC3_ZYGRC or C5DWE7_ZYGRC

494. 1-acyl-sn-glycerol-3-phosphate acyltransferase (1-16:1, 2-18:1), ER membrane (No1) (r_2335No1)
   0.0037037 prot_C5DRC3 [cytoplasm] + pmet_r_2335 [endoplasmic reticulum membrane] -> CoA [endoplasmic reticulum membrane] + phosphatidate (1-16:1, 2-18:1) [endoplasmic reticulum membrane]
   Genes: C5DRC3_ZYGRC

495. 1-acyl-sn-glycerol-3-phosphate acyltransferase (1-16:1, 2-18:1), ER membrane (No2) (r_2335No2)
   0.0037037 prot_C5DWE7 [cytoplasm] + pmet_r_2335 [endoplasmic reticulum membrane] -> CoA [endoplasmic reticulum membrane] + phosphatidate (1-16:1, 2-18:1) [endoplasmic reticulum membrane]
   Genes: C5DWE7_ZYGRC

496. glycerol-3-phosphate acyltransferase (18:1), ER membrane (r_2311), EC 2.3.1.15, 2.3.1.42
   oleoyl-CoA + glycerol 3-phosphate -> CoA + 1-acyl-sn-glycerol 3-phosphate (18:1)  (endoplasmic reticulum membrane)
   Genes: C5E052_ZYGRC or C5DSC3_ZYGRC

497. 1-acyl-sn-glycerol-3-phosphate acyltransferase (1-18:1, 2-16:1), ER membrane (r_2338), EC 2.3.1.23, 2.3.1.51
   palmitoleoyl-CoA(4-) + 1-acyl-sn-glycerol 3-phosphate (18:1) -> CoA + phosphatidate (1-18:1, 2-16:1)  (endoplasmic reticulum membrane)
   Genes: C5DWE7_ZYGRC

498. 1-acyl-sn-glycerol-3-phosphate acyltransferase (1-18:1, 2-18:1), ER membrane (arm) (arm_r_2339)
   oleoyl-CoA + 1-acyl-sn-glycerol 3-phosphate (18:1) -> pmet_r_2339  (endoplasmic reticulum membrane)
   Genes: C5DRC3_ZYGRC or C5DWE7_ZYGRC

499. 1-acyl-sn-glycerol-3-phosphate acyltransferase (1-18:1, 2-18:1), ER membrane (No1) (r_2339No1)
   0.0037037 prot_C5DRC3 [cytoplasm] + pmet_r_2339 [endoplasmic reticulum membrane] -> CoA [endoplasmic reticulum membrane] + phosphatidate (1-18:1, 2-18:1) [endoplasmic reticulum membrane]
   Genes: C5DRC3_ZYGRC

500. 1-acyl-sn-glycerol-3-phosphate acyltransferase (1-18:1, 2-18:1), ER membrane (No2) (r_2339No2)
   0.0037037 prot_C5DWE7 [cytoplasm] + pmet_r_2339 [endoplasmic reticulum membrane] -> CoA [endoplasmic reticulum membrane] + phosphatidate (1-18:1, 2-18:1) [endoplasmic reticulum membrane]
   Genes: C5DWE7_ZYGRC

501. dihydroxyacetone phosphate acyltransferase (16:1), ER membrane (r_2313), EC 2.3.1.15, 2.3.1.42
   palmitoleoyl-CoA(4-) + dihydroxyacetone phosphate -> CoA + acylglycerone phosphate (16:1)  (endoplasmic reticulum membrane)
   Genes: C5E052_ZYGRC or C5DSC3_ZYGRC

502. dihydroxyacetone phosphate acyltransferase (18:1), ER membrane (r_2315), EC 2.3.1.15, 2.3.1.42
   oleoyl-CoA + dihydroxyacetone phosphate -> CoA + acylglycerone phosphate (18:1)  (endoplasmic reticulum membrane)
   Genes: C5E052_ZYGRC or C5DSC3_ZYGRC

503. glycerol-3-phosphate acyltransferase (16:0), lipid particle (r_2316), EC 2.3.1.15, 2.3.1.42
   glycerol 3-phosphate + palmitoyl-CoA -> CoA + 1-acyl-sn-glycerol 3-phosphate (16:0)  (lipid particle)
   Genes: C5E052_ZYGRC or C5DSC3_ZYGRC

504. 1-acyl-sn-glycerol-3-phosphate acyltransferase (1-16:0, 2-18:1), lipid particle (arm) (arm_r_2340)
   oleoyl-CoA + 1-acyl-sn-glycerol 3-phosphate (16:0) -> pmet_r_2340  (lipid particle)
   Genes: C5DRC3_ZYGRC or C5E0P4_ZYGRC

505. 1-acyl-sn-glycerol-3-phosphate acyltransferase (1-16:0, 2-18:1), lipid particle (No1) (r_2340No1)
   0.0037037 prot_C5DRC3 [cytoplasm] + pmet_r_2340 [lipid particle] -> CoA [lipid particle] + phosphatidate (1-16:0, 2-18:1) [lipid particle]
   Genes: C5DRC3_ZYGRC

506. 1-acyl-sn-glycerol-3-phosphate acyltransferase (1-16:0, 2-18:1), lipid particle (No2) (r_2340No2)
   pmet_r_2340 [lipid particle] + 0.00015579 prot_C5E0P4 [cytoplasm] -> CoA [lipid particle] + phosphatidate (1-16:0, 2-18:1) [lipid particle]
   Genes: C5E0P4_ZYGRC

507. glycerol-3-phosphate acyltransferase (16:1), lipid particle (r_2317), EC 2.3.1.15, 2.3.1.42
   glycerol 3-phosphate + palmitoleoyl-CoA(4-) -> CoA + 1-acyl-sn-glycerol 3-phosphate (16:1)  (lipid particle)
   Genes: C5E052_ZYGRC or C5DSC3_ZYGRC

508. 1-acyl-sn-glycerol-3-phosphate acyltransferase (1-16:1, 2-18:1), lipid particle (arm) (arm_r_2341)
   oleoyl-CoA + 1-acyl-sn-glycerol 3-phosphate (16:1) -> pmet_r_2341  (lipid particle)
   Genes: C5DRC3_ZYGRC or C5E0P4_ZYGRC

509. 1-acyl-sn-glycerol-3-phosphate acyltransferase (1-16:1, 2-18:1), lipid particle (No1) (r_2341No1)
   0.0037037 prot_C5DRC3 [cytoplasm] + pmet_r_2341 [lipid particle] -> CoA [lipid particle] + phosphatidate (1-16:1, 2-18:1) [lipid particle]
   Genes: C5DRC3_ZYGRC

510. 1-acyl-sn-glycerol-3-phosphate acyltransferase (1-16:1, 2-18:1), lipid particle (No2) (r_2341No2)
   0.00015579 prot_C5E0P4 [cytoplasm] + pmet_r_2341 [lipid particle] -> CoA [lipid particle] + phosphatidate (1-16:1, 2-18:1) [lipid particle]
   Genes: C5E0P4_ZYGRC

511. glycerol-3-phosphate acyltransferase (18:0), lipid particle (r_2318), EC 2.3.1.15, 2.3.1.42
   glycerol 3-phosphate + stearoyl-CoA -> CoA + 1-acyl-sn-glycerol 3-phosphate (18:0)  (lipid particle)
   Genes: C5E052_ZYGRC or C5DSC3_ZYGRC

512. 1-acyl-sn-glycerol-3-phosphate acyltransferase (1-18:0, 2-18:1), lipid particle (arm) (arm_r_2342)
   oleoyl-CoA + 1-acyl-sn-glycerol 3-phosphate (18:0) -> pmet_r_2342  (lipid particle)
   Genes: C5DRC3_ZYGRC or C5E0P4_ZYGRC

513. 1-acyl-sn-glycerol-3-phosphate acyltransferase (1-18:0, 2-18:1), lipid particle (No1) (r_2342No1)
   0.0037037 prot_C5DRC3 [cytoplasm] + pmet_r_2342 [lipid particle] -> CoA [lipid particle] + phosphatidate (1-18:0, 2-18:1) [lipid particle]
   Genes: C5DRC3_ZYGRC

514. 1-acyl-sn-glycerol-3-phosphate acyltransferase (1-18:0, 2-18:1), lipid particle (No2) (r_2342No2)
   0.00015579 prot_C5E0P4 [cytoplasm] + pmet_r_2342 [lipid particle] -> CoA [lipid particle] + phosphatidate (1-18:0, 2-18:1) [lipid particle]
   Genes: C5E0P4_ZYGRC

515. glycerol-3-phosphate acyltransferase (18:1), lipid particle (r_2319), EC 2.3.1.15, 2.3.1.42
   glycerol 3-phosphate + oleoyl-CoA -> CoA + 1-acyl-sn-glycerol 3-phosphate (18:1)  (lipid particle)
   Genes: C5E052_ZYGRC or C5DSC3_ZYGRC

516. 1-acyl-sn-glycerol-3-phosphate acyltransferase (1-18:1, 2-18:1), lipid particle (arm) (arm_r_2343)
   oleoyl-CoA + 1-acyl-sn-glycerol 3-phosphate (18:1) -> pmet_r_2343  (lipid particle)
   Genes: C5DRC3_ZYGRC or C5E0P4_ZYGRC

517. 1-acyl-sn-glycerol-3-phosphate acyltransferase (1-18:1, 2-18:1), lipid particle (No1) (r_2343No1)
   0.0037037 prot_C5DRC3 [cytoplasm] + pmet_r_2343 [lipid particle] -> CoA [lipid particle] + phosphatidate (1-18:1, 2-18:1) [lipid particle]
   Genes: C5DRC3_ZYGRC

518. 1-acyl-sn-glycerol-3-phosphate acyltransferase (1-18:1, 2-18:1), lipid particle (No2) (r_2343No2)
   0.00015579 prot_C5E0P4 [cytoplasm] + pmet_r_2343 [lipid particle] -> CoA [lipid particle] + phosphatidate (1-18:1, 2-18:1) [lipid particle]
   Genes: C5E0P4_ZYGRC

519. dihydroxyacetone phosphate acyltransferase (16:0), lipid particle (r_2320), EC 2.3.1.15, 2.3.1.42
   dihydroxyacetone phosphate + palmitoyl-CoA -> CoA + acylglycerone phosphate (16:0)  (lipid particle)
   Genes: C5E052_ZYGRC or C5DSC3_ZYGRC

520. dihydroxyacetone phosphate acyltransferase (16:1), lipid particle (r_2321), EC 2.3.1.15, 2.3.1.42
   dihydroxyacetone phosphate + palmitoleoyl-CoA(4-) -> CoA + acylglycerone phosphate (16:1)  (lipid particle)
   Genes: C5E052_ZYGRC or C5DSC3_ZYGRC

521. dihydroxyacetone phosphate acyltransferase (18:0), lipid particle (r_2322), EC 2.3.1.15, 2.3.1.42
   dihydroxyacetone phosphate + stearoyl-CoA -> CoA + acylglycerone phosphate (18:0)  (lipid particle)
   Genes: C5E052_ZYGRC or C5DSC3_ZYGRC

522. dihydroxyacetone phosphate acyltransferase (18:1), lipid particle (r_2323), EC 2.3.1.15, 2.3.1.42
   dihydroxyacetone phosphate + oleoyl-CoA -> CoA + acylglycerone phosphate (18:1)  (lipid particle)
   Genes: C5E052_ZYGRC or C5DSC3_ZYGRC

523. DGPP phosphatase (1-16:0, 2-16:1), vacuolar membrane (r_3224), EC 3.1.3.4, 3.1.3.81
   H2O + 1,2-diacylglycerol 3-diphosphate (1-16:0, 2-16:1) -> phosphatidate (1-16:0, 2-16:1) + phosphate + H+  (vacuolar membrane)
   Genes: C5E0Y6_ZYGRC

524. PA phosphatase (1-16:0, 2-16:1), vacuolar membrane (r_2352), EC 3.1.3.4, 3.1.3.81
   phosphatidate (1-16:0, 2-16:1) + H2O -> phosphate + diglyceride (1-16:0, 2-16:1)  (vacuolar membrane)
   Genes: C5E0Y6_ZYGRC

525. DGPP phosphatase (1-16:1, 2-16:1), vacuolar membrane (r_3225), EC 3.1.3.4, 3.1.3.81
   H2O + 1,2-diacylglycerol 3-diphosphate (1-16:1, 2-16:1) -> phosphate + phosphatidate (1-16:1, 2-16:1) + H+  (vacuolar membrane)
   Genes: C5E0Y6_ZYGRC

526. PA phosphatase (1-16:1, 2-16:1), vacuolar membrane (r_2354), EC 3.1.3.4, 3.1.3.81
   H2O + phosphatidate (1-16:1, 2-16:1) -> phosphate + diglyceride (1-16:1, 2-16:1)  (vacuolar membrane)
   Genes: C5E0Y6_ZYGRC

527. DGPP phosphatase (1-18:0, 2-16:1), vacuolar membrane (r_3226), EC 3.1.3.4, 3.1.3.81
   H2O + 1,2-diacylglycerol 3-diphosphate (1-18:0, 2-16:1) -> phosphate + phosphatidate (1-18:0, 2-16:1) + H+  (vacuolar membrane)
   Genes: C5E0Y6_ZYGRC

528. PA phosphatase (1-18:0, 2-16:1), vacuolar membrane (r_2356), EC 3.1.3.4, 3.1.3.81
   H2O + phosphatidate (1-18:0, 2-16:1) -> phosphate + diglyceride (1-18:0, 2-16:1)  (vacuolar membrane)
   Genes: C5E0Y6_ZYGRC

529. DGPP phosphatase (1-18:1, 2-16:1), vacuolar membrane (r_3227), EC 3.1.3.4, 3.1.3.81
   H2O + 1,2-diacylglycerol 3-diphosphate (1-18:1, 2-16:1) -> phosphate + phosphatidate (1-18:1, 2-16:1) + H+  (vacuolar membrane)
   Genes: C5E0Y6_ZYGRC

530. PA phosphatase (1-18:1, 2-16:1), vacuolar membrane (r_2358), EC 3.1.3.4, 3.1.3.81
   H2O + phosphatidate (1-18:1, 2-16:1) -> phosphate + diglyceride (1-18:1, 2-16:1)  (vacuolar membrane)
   Genes: C5E0Y6_ZYGRC

531. DGPP phosphatase (1-16:0, 2-18:1), vacuolar membrane (r_3228), EC 3.1.3.4, 3.1.3.81
   H2O + 1,2-diacylglycerol 3-diphosphate (1-16:0, 2-18:1) -> phosphate + phosphatidate (1-16:0, 2-18:1) + H+  (vacuolar membrane)
   Genes: C5E0Y6_ZYGRC

532. PA phosphatase (1-16:0, 2-18:1), vacuolar membrane (r_2353), EC 3.1.3.4, 3.1.3.81
   H2O + phosphatidate (1-16:0, 2-18:1) -> phosphate + diglyceride (1-16:0, 2-18:1)  (vacuolar membrane)
   Genes: C5E0Y6_ZYGRC

533. DGPP phosphatase (1-16:1, 2-18:1), vacuolar membrane (r_3229), EC 3.1.3.4, 3.1.3.81
   H2O + 1,2-diacylglycerol 3-diphosphate (1-16:1, 2-18:1) -> phosphate + phosphatidate (1-16:1, 2-18:1) + H+  (vacuolar membrane)
   Genes: C5E0Y6_ZYGRC

534. PA phosphatase (1-16:1, 2-18:1), vacuolar membrane (r_2355), EC 3.1.3.4, 3.1.3.81
   H2O + phosphatidate (1-16:1, 2-18:1) -> phosphate + diglyceride (1-16:1, 2-18:1)  (vacuolar membrane)
   Genes: C5E0Y6_ZYGRC

535. DGPP phosphatase (1-18:0, 2-18:1), vacuolar membrane (r_3230), EC 3.1.3.4, 3.1.3.81
   H2O + 1,2-diacylglycerol 3-diphosphate (1-18:0, 2-18:1) -> phosphate + phosphatidate (1-18:0, 2-18:1) + H+  (vacuolar membrane)
   Genes: C5E0Y6_ZYGRC

536. PA phosphatase (1-18:0, 2-18:1), vacuolar membrane (r_2357), EC 3.1.3.4, 3.1.3.81
   H2O + phosphatidate (1-18:0, 2-18:1) -> phosphate + diglyceride (1-18:0, 2-18:1)  (vacuolar membrane)
   Genes: C5E0Y6_ZYGRC

537. DGPP phosphatase (1-18:1, 2-18:1), vacuolar membrane (r_3231), EC 3.1.3.4, 3.1.3.81
   H2O + 1,2-diacylglycerol 3-diphosphate (1-18:1, 2-18:1) -> phosphate + phosphatidate (1-18:1, 2-18:1) + H+  (vacuolar membrane)
   Genes: C5E0Y6_ZYGRC

538. PA phosphatase (1-18:1, 2-18:1), vacuolar membrane (r_2359), EC 3.1.3.4, 3.1.3.81
   H2O + phosphatidate (1-18:1, 2-18:1) -> phosphate + diglyceride (1-18:1, 2-18:1)  (vacuolar membrane)
   Genes: C5E0Y6_ZYGRC

539. lysoPA phosphatase (16:0), vacuolar membrane (r_3244), EC 3.1.3.4, 3.1.3.81
   H2O + 1-acyl-sn-glycerol 3-phosphate (16:0) -> phosphate + 1-monoglyceride (16:0)  (vacuolar membrane)
   Genes: C5E0Y6_ZYGRC

540. lysoPA phosphatase (16:1), vacuolar membrane (r_3245), EC 3.1.3.4, 3.1.3.81
   H2O + 1-acyl-sn-glycerol 3-phosphate (16:1) -> phosphate + 1-monoglyceride (16:1)  (vacuolar membrane)
   Genes: C5E0Y6_ZYGRC

541. lysoPA phosphatase (18:0), vacuolar membrane (r_3246), EC 3.1.3.4, 3.1.3.81
   H2O + 1-acyl-sn-glycerol 3-phosphate (18:0) -> phosphate + 1-monoglyceride (18:0)  (vacuolar membrane)
   Genes: C5E0Y6_ZYGRC

542. lysoPA phosphatase (18:1), vacuolar membrane (r_3247), EC 3.1.3.4, 3.1.3.81
   H2O + 1-acyl-sn-glycerol 3-phosphate (18:1) -> phosphate + 1-monoglyceride (18:1)  (vacuolar membrane)
   Genes: C5E0Y6_ZYGRC

543. 2-deoxy-D-arabino-heptulosonate 7-phosphate synthetase (No1) (r_0020No1)
   D-erythrose 4-phosphate [mitochondrion] + H2O [mitochondrion] + phosphoenolpyruvate [mitochondrion] + 2.3742e-05 prot_C5DX11 [cytoplasm] -> 7-phospho-2-dehydro-3-deoxy-D-arabino-heptonic acid [mitochondrion] + phosphate [mitochondrion]
   Genes: C5DX11_ZYGRC

544. 2-hexaprenyl-6-methoxyphenol monooxygenase (No1) (r_0022No1)
   2-hexaprenyl-6-methoxyphenol [mitochondrion] + oxygen [mitochondrion] + 5.6689e-06 prot_C5DR84 [cytoplasm] + 5.6689e-06 prot_C5DT13 [cytoplasm] + 5.6689e-06 prot_C5DYB5 [cytoplasm] + 5.6689e-06 prot_C5DYW1 [cytoplasm] + 5.6689e-06 prot_C5E0M5 [cytoplasm] + 5.6689e-06 prot_C5E1U9 [cytoplasm] + 5.6689e-06 prot_C5E3Z9 [cytoplasm] -> 2-hexaprenyl-6-methoxy-1,4-benzoquinone [mitochondrion] + H2O [mitochondrion]
   Genes: COQ4 [COQ4_ZYGRC] and C5E3Z9_ZYGRC and COQ6 [C5DYW1_ZYGRC] and C5DYB5_ZYGRC and COQ5 [C5E0M5_ZYGRC] and COQ3 [C5DR84_ZYGRC] and C5E1U9_ZYGRC

545. 2-hexaprenyl-6-methoxy-1,4-benzoquinone methyltransferase (No1) (r_0021No1)
   2-hexaprenyl-6-methoxy-1,4-benzoquinone [mitochondrion] + S-adenosyl-L-methionine [mitochondrion] + 3.9683e-05 prot_C5DR84 [cytoplasm] + 3.9683e-05 prot_C5DT13 [cytoplasm] + 3.9683e-05 prot_C5DYB5 [cytoplasm] + 3.9683e-05 prot_C5DYW1 [cytoplasm] + 3.9683e-05 prot_C5E0M5 [cytoplasm] + 3.9683e-05 prot_C5E1U9 [cytoplasm] + 3.9683e-05 prot_C5E3Z9 [cytoplasm] -> 2-hexaprenyl-6-methoxy-3-methyl-1,4-benzoquinone [mitochondrion] + H+ [mitochondrion] + S-adenosyl-L-homocysteine [mitochondrion]
   Genes: COQ4 [COQ4_ZYGRC] and C5E3Z9_ZYGRC and COQ6 [C5DYW1_ZYGRC] and C5DYB5_ZYGRC and COQ5 [C5E0M5_ZYGRC] and COQ3 [C5DR84_ZYGRC] and C5E1U9_ZYGRC

546. quinone oxidoreductase (No1) (r_0963No1)
   2-hexaprenyl-6-methoxy-3-methyl-1,4-benzoquinone [mitochondrion] + H+ [mitochondrion] + NADH [mitochondrion] + oxygen [mitochondrion] + 0.00020425 prot_C5DR84 [cytoplasm] + 0.00020425 prot_C5DT13 [cytoplasm] + 0.00020425 prot_C5DYB5 [cytoplasm] + 0.00020425 prot_C5DYW1 [cytoplasm] + 0.00020425 prot_C5E0M5 [cytoplasm] + 0.00020425 prot_C5E1U9 [cytoplasm] + 0.00020425 prot_C5E3Z9 [cytoplasm] -> 2-hexaprenyl-5-hydroxy-6-methoxy-3-methyl-1,4-benzoquinone [mitochondrion] + H2O [mitochondrion] + NAD [mitochondrion]
   Genes: COQ4 [COQ4_ZYGRC] and C5E3Z9_ZYGRC and COQ6 [C5DYW1_ZYGRC] and C5DYB5_ZYGRC and COQ5 [C5E0M5_ZYGRC] and COQ3 [C5DR84_ZYGRC] and C5E1U9_ZYGRC

547. hexaprenyldihydroxybenzoate methyltransferase (No1) (r_0532No1)
   2-hexaprenyl-5-hydroxy-6-methoxy-3-methyl-1,4-benzoquinone [mitochondrion] + H+ [mitochondrion] + S-adenosyl-L-methionine [mitochondrion] + 3.9683e-05 prot_C5DR84 [cytoplasm] + 3.9683e-05 prot_C5DT13 [cytoplasm] + 3.9683e-05 prot_C5DYB5 [cytoplasm] + 3.9683e-05 prot_C5DYW1 [cytoplasm] + 3.9683e-05 prot_C5E0M5 [cytoplasm] + 3.9683e-05 prot_C5E1U9 [cytoplasm] + 3.9683e-05 prot_C5E3Z9 [cytoplasm] -> S-adenosyl-L-homocysteine [mitochondrion] + ubiquinol-6 [mitochondrion]
   Genes: COQ4 [COQ4_ZYGRC] and C5E3Z9_ZYGRC and COQ6 [C5DYW1_ZYGRC] and C5DYB5_ZYGRC and COQ5 [C5E0M5_ZYGRC] and COQ3 [C5DR84_ZYGRC] and C5E1U9_ZYGRC

548. 2-oxo-4-methyl-3-carboxypentanoate decarboxylation (No1) (r_0030No1)
   (2S)-2-isopropyl-3-oxosuccinate [mitochondrion] + H+ [mitochondrion] + 2.2474e-07 prot_C5E1Q1 [cytoplasm] -> 4-methyl-2-oxopentanoate [mitochondrion] + CO2 [mitochondrion]
   Genes: C5E1Q1_ZYGRC

549. acetyl-CoA synthetase nuclear (arm) (arm_r_0114)
   acetate + ATP + CoA -> pmet_r_0114  (nucleus)
   Genes: C5DSJ7_ZYGRC or C5DYN3_ZYGRC

550. acetyl-CoA synthetase nuclear (No1) (r_0114No1)
   4.1708e-06 prot_C5DSJ7 [cytoplasm] + pmet_r_0114 [nucleus] -> acetyl-CoA [nucleus] + AMP [nucleus] + diphosphate [nucleus]
   Genes: C5DSJ7_ZYGRC

551. acetyl-CoA synthetase nuclear (No2) (r_0114No2)
   4.1708e-06 prot_C5DYN3 [cytoplasm] + pmet_r_0114 [nucleus] -> acetyl-CoA [nucleus] + AMP [nucleus] + diphosphate [nucleus]
   Genes: C5DYN3_ZYGRC

552. adenylate kinase (No1) (r_0148No1)
   AMP + ATP + 5.5556e-06 prot_C5DYB2 -> 2 ADP  (cytoplasm)
   Genes: C5DYB2_ZYGRC

553. aldehyde dehydrogenase (2-phenylethanol, NAD) (arm) (arm_r_0169)
   H+ + NADH + phenylacetaldehyde -> pmet_r_0169  (cytoplasm)
   Genes: ZYRO0C12562g [C5DTZ6_ZYGRC] or ZYRO0G03410g [C5DZD3_ZYGRC] or ZYRO0C12562g [C5DTZ6_ZYGRC] or C5DYB4_ZYGRC

554. aldehyde dehydrogenase (2-phenylethanol, NAD) (No1) (r_0169No1)
   8.0515e-06 prot_C5DTZ6 + pmet_r_0169 -> 2-phenylethanol + NAD  (cytoplasm)
   Genes: ZYRO0C12562g [C5DTZ6_ZYGRC]

555. aldehyde dehydrogenase (2-phenylethanol, NAD) (No2) (r_0169No2)
   8.0515e-06 prot_C5DZD3 + pmet_r_0169 -> 2-phenylethanol + NAD  (cytoplasm)
   Genes: ZYRO0G03410g [C5DZD3_ZYGRC]

556. aldehyde dehydrogenase (2-phenylethanol, NAD) (No3) (r_0169No3)
   8.0515e-06 prot_C5DYB4 + pmet_r_0169 -> 2-phenylethanol + NAD  (cytoplasm)
   Genes: ZYRO0C12562g [C5DTZ6_ZYGRC]

557. catalase (arm) (arm_r_0255)
   2 hydrogen peroxide -> pmet_r_0255  (cytoplasm)
   Genes: ZYRO0C17842g [C5DUL9_ZYGRC] or ZYRO0G22462g [C5E1N5_ZYGRC]

558. catalase (No1) (r_0255No1)
   pmet_r_0255 + 2.0129e-05 prot_C5DUL9 -> 2 H2O + oxygen  (cytoplasm)
   Genes: ZYRO0C17842g [C5DUL9_ZYGRC]

559. catalase (No2) (r_0255No2)
   pmet_r_0255 + 2.0129e-05 prot_C5E1N5 -> 2 H2O + oxygen  (cytoplasm)
   Genes: ZYRO0G22462g [C5E1N5_ZYGRC]

560. catalase (arm) (arm_r_0256)
   2 hydrogen peroxide -> pmet_r_0256  (peroxisome)
   Genes: C5DXX0_ZYGRC or ZYRO0E10318g [C5E502_ZYGRC] or ZYRO0E10318g [C5E502_ZYGRC]

561. catalase (No1) (r_0256No1)
   pmet_r_0256 [peroxisome] + 2.2222e-09 prot_C5DXX0 [cytoplasm] -> 2 H2O [peroxisome] + oxygen [peroxisome]
   Genes: C5DXX0_ZYGRC

562. catalase (No2) (r_0256No2)
   pmet_r_0256 [peroxisome] + 2.2222e-09 prot_C5E502 [cytoplasm] -> 2 H2O [peroxisome] + oxygen [peroxisome]
   Genes: ZYRO0E10318g [C5E502_ZYGRC]

563. ferrochelatase (No1) (r_0436No1)
   iron(2+) [mitochondrion] + protoporphyrin [mitochondrion] + 0.00092593 prot_C5DWE8 [cytoplasm] -> ferroheme b [mitochondrion] + 2 H+ [mitochondrion]
   Genes: C5DWE8_ZYGRC

564. Heme O synthase (No1) (r_0531No1)
   farnesyl diphosphate [mitochondrion] + ferroheme b [mitochondrion] + H2O [mitochondrion] + 8.4175e-05 prot_C5DYC7 [cytoplasm] -> diphosphate [mitochondrion] + heme o [mitochondrion]
   Genes: C5DYC7_ZYGRC

565. formaldehyde dehydrogenase (No1) (r_0443No1)
   formaldehyde + glutathione + NAD + 3.1458e-06 prot_C5DYB4 -> H+ + NADH + S-formylglutathione  (cytoplasm)
   Genes: C5DYB4_ZYGRC

566. glycogen phosphorylase (No1) (r_0511No1)
   glycogen + phosphate + 5.5006e-06 prot_C5DT74 -> D-glucose 1-phosphate  (cytoplasm)
   Genes: C5DT74_ZYGRC

567. hexokinase (D-fructose:ATP) (arm) (arm_r_0533)
   ATP + D-fructose -> pmet_r_0533  (cytoplasm)
   Genes: C5DS77_ZYGRC or C5E4Z1_ZYGRC

568. hexokinase (D-fructose:ATP) (No1) (r_0533No1)
   pmet_r_0533 + 4.9781e-06 prot_C5DS77 -> ADP + D-fructose 6-phosphate + H+  (cytoplasm)
   Genes: C5DS77_ZYGRC

569. hexokinase (D-fructose:ATP) (No2) (r_0533No2)
   pmet_r_0533 + 4.9781e-06 prot_C5E4Z1 -> ADP + D-fructose 6-phosphate + H+  (cytoplasm)
   Genes: C5E4Z1_ZYGRC

570. hexokinase (D-mannose:ATP) (arm) (arm_r_0535)
   ATP + D-mannose -> pmet_r_0535  (cytoplasm)
   Genes: C5DS77_ZYGRC or C5E4Z1_ZYGRC

571. hexokinase (D-mannose:ATP) (No1) (r_0535No1)
   4.9781e-06 prot_C5DS77 + pmet_r_0535 -> ADP + D-mannose 6-phosphate + H+  (cytoplasm)
   Genes: C5DS77_ZYGRC

572. hexokinase (D-mannose:ATP) (No2) (r_0535No2)
   4.9781e-06 prot_C5E4Z1 + pmet_r_0535 -> ADP + D-mannose 6-phosphate + H+  (cytoplasm)
   Genes: C5E4Z1_ZYGRC

573. isocitrate dehydrogenase (NADP+), peroxisomal (arm) (arm_r_0661)
   isocitrate + NADP(+) -> pmet_r_0661  (peroxisome)
   Genes: ZYRO0E05016g [C5E4D4_ZYGRC] or C5DRZ2_ZYGRC

574. isocitrate dehydrogenase (NADP+), peroxisomal (No1) (r_0661No1)
   4.7646e-06 prot_C5E4D4 [cytoplasm] + pmet_r_0661 [peroxisome] -> 2-oxoglutarate [peroxisome] + CO2 [peroxisome] + NADPH [peroxisome]
   Genes: ZYRO0E05016g [C5E4D4_ZYGRC]

575. isocitrate dehydrogenase (NADP+), peroxisomal (No2) (r_0661No2)
   4.7646e-06 prot_C5DRZ2 [cytoplasm] + pmet_r_0661 [peroxisome] -> 2-oxoglutarate [peroxisome] + CO2 [peroxisome] + NADPH [peroxisome]
   Genes: C5DRZ2_ZYGRC

576. L-hydroxyproline reductase (NADP) (No1) (r_0687No1)
   1-pyrroline-3-hydroxy-5-carboxylic acid + 2 H+ + NADPH + 4.0026e-07 prot_C5DUV8 -> L-proline + NADP(+)  (cytoplasm)
   Genes: C5DUV8_ZYGRC

577. L-threonine deaminase (No1) (r_0693No1)
   L-threonine [mitochondrion] + 9.6787e-07 prot_C5DQT2 [cytoplasm] -> 2-oxobutanoate [mitochondrion] + ammonium [mitochondrion]
   Genes: C5DQT2_ZYGRC

578. lanosterol synthase (No1) (r_0698No1)
   (S)-2,3-epoxysqualene + 7.6947e-07 prot_C5DVX4 -> lanosterol  (cytoplasm)
   Genes: C5DVX4_ZYGRC

579. cytochrome P450 lanosterol 14-alpha-demethylase (NADP) (r_0317), EC 1.14.13.70, 1.6.2.4
   2 H+ + lanosterol + 3 NADPH + 3 oxygen -> 4,4-dimethyl-5alpha-cholesta-8,14,24-trien-3beta-ol + formate + 4 H2O + 3 NADP(+)  (cytoplasm)
   Genes: C5DWE0_ZYGRC and C5E0Y2_ZYGRC

580. C-14 sterol reductase (r_0231), EC 1.3.1.70
   4,4-dimethyl-5alpha-cholesta-8,14,24-trien-3beta-ol + H+ + NADPH -> 14-demethyllanosterol + NADP(+)  (cytoplasm)
   Genes: C5DRA2_ZYGRC

581. nucleoside diphosphate kinase (No1) (r_0796No1)
   ATP + dADP + 1.3323e-07 prot_C5DWY9 -> ADP + dATP  (cytoplasm)
   Genes: C5DWY9_ZYGRC

582. nucleoside diphosphate kinase (No1) (r_0797No1)
   ATP + dCDP + 1.3323e-07 prot_C5DWY9 -> ADP + dCTP  (cytoplasm)
   Genes: C5DWY9_ZYGRC

583. nucleoside diphosphate kinase (No1) (r_0798No1)
   ATP + dGDP + 1.3323e-07 prot_C5DWY9 -> ADP + dGTP  (cytoplasm)
   Genes: C5DWY9_ZYGRC

584. nucleoside diphosphate kinase (No1) (r_0799No1)
   ATP + dTDP + 2.0886e-05 prot_C5DWY9 -> ADP + dTTP  (cytoplasm)
   Genes: C5DWY9_ZYGRC

585. nucleoside diphosphate kinase (No1) (r_0800No1)
   ATP + GDP + 1.3323e-07 prot_C5DWY9 -> ADP + GTP  (cytoplasm)
   Genes: C5DWY9_ZYGRC

586. nucleoside diphosphate kinase (No1) (r_0801No1)
   ATP + IDP + 1.3323e-07 prot_C5DWY9 -> ADP + ITP  (cytoplasm)
   Genes: C5DWY9_ZYGRC

587. nucleoside-diphosphate kinase (ATP:UDP) (No1) (r_0811No1)
   ATP + UDP + 1.3323e-07 prot_C5DWY9 -> ADP + UTP  (cytoplasm)
   Genes: C5DWY9_ZYGRC

588. porphobilinogen synthase (No1) (r_0935No1)
   2 5-aminolevulinate + 1.7253e-05 prot_C5DZT6 -> H+ + 2 H2O + porphobilinogen  (cytoplasm)
   Genes: C5DZT6_ZYGRC

589. hydroxymethylbilane synthase (r_0557), EC 2.5.1.61
   H2O + 4 porphobilinogen -> 4 ammonium + preuroporphyrinogen  (cytoplasm)
   Genes: C5DQB3_ZYGRC

590. uroporphyrinogen-III synthase (r_1083), EC 4.2.1.75
   preuroporphyrinogen -> H2O + uroporphyrinogen III  (cytoplasm)
   Genes: C5DPU3_ZYGRC

591. uroporphyrinogen decarboxylase (uroporphyrinogen III) (No1) (r_1081No1)
   4 H+ + uroporphyrinogen III + 0.00087627 prot_C5E0G5 -> 4 CO2 + coproporphyrinogen III  (cytoplasm)
   Genes: C5E0G5_ZYGRC

592. coproporphyrinogen oxidase (O2 required) (r_0304), EC 1.3.3.3
   coproporphyrinogen III + 2 H+ + oxygen -> 2 CO2 + 2 H2O + protoporphyrinogen  (cytoplasm)
   Genes: C5DU34_ZYGRC

593. proline oxidase (NAD) (No1) (r_0940No1)
   FAD [mitochondrion] + L-proline [mitochondrion] + 0.00015319 prot_C5DYL4 [cytoplasm] -> 1-pyrroline-5-carboxylate [mitochondrion] + FADH2 [mitochondrion]
   Genes: C5DYL4_ZYGRC

594. purine-nucleoside phosphorylase (No1) (r_0943No1)
   nicotinamide ribose + phosphate + 4.9603e-06 prot_C5DRQ6 + 4.9603e-06 prot_C5DW38 + 4.9603e-06 prot_C5DYA3 -> alpha-D-ribose 1-phosphate(2-) + H+ + nicotinamide  (cytoplasm)
   Genes: C5DW38_ZYGRC and MEU1 [C5DRQ6_ZYGRC] and C5DYA3_ZYGRC

595. pyrroline-5-carboxylate reductase (No1) (r_0957No1)
   1-pyrroline-5-carboxylate + 2 H+ + NADPH + 4.0026e-07 prot_C5DUV8 -> L-proline + NADP(+)  (cytoplasm)
   Genes: C5DUV8_ZYGRC

596. S-adenosyl-L-methionine:3-hexaprenyl-4,5-dihydroxylate O-methyltransferase (No1) (r_0985No1)
   3-hexaprenyl-4,5-dihydroxybenzoic acid [mitochondrion] + S-adenosyl-L-methionine [mitochondrion] + 3.9683e-05 prot_C5DR84 [cytoplasm] + 3.9683e-05 prot_C5DT13 [cytoplasm] + 3.9683e-05 prot_C5DYB5 [cytoplasm] + 3.9683e-05 prot_C5DYW1 [cytoplasm] + 3.9683e-05 prot_C5E0M5 [cytoplasm] + 3.9683e-05 prot_C5E1U9 [cytoplasm] + 3.9683e-05 prot_C5E3Z9 [cytoplasm] -> 3-hexaprenyl-4-hydroxy-5-methoxybenzoic acid [mitochondrion] + H+ [mitochondrion] + S-adenosyl-L-homocysteine [mitochondrion]
   Genes: COQ4 [COQ4_ZYGRC] and C5E3Z9_ZYGRC and COQ6 [C5DYW1_ZYGRC] and C5DYB5_ZYGRC and COQ5 [C5E0M5_ZYGRC] and COQ3 [C5DR84_ZYGRC] and C5E1U9_ZYGRC

597. tetrahydrofolate aminomethyltransferase (No1) (r_1030No1)
   5,10-methenyl-THF [mitochondrion] + H2O [mitochondrion] + 3.0899e-07 prot_C5DPI0 [cytoplasm] + 3.0899e-07 prot_C5DSK7 [cytoplasm] + 3.0899e-07 prot_C5DXA8 [cytoplasm] + 3.0899e-07 prot_C5E4R6 [cytoplasm] -> 5-formyltetrahydrofolic acid [mitochondrion] + H+ [mitochondrion]
   Genes: C5DSK7_ZYGRC and C5DPI0_ZYGRC and C5DXA8_ZYGRC and C5E4R6_ZYGRC

598. PS decarboxylase (1-16:0, 2-16:1), mitochondrial membrane (No1) (r_2464No1)
   H+ [mitochondrial membrane] + phosphatidyl-L-serine (1-16:0, 2-16:1) [mitochondrial membrane] + 0.0052083 prot_C5DZJ4 [cytoplasm] -> CO2 [mitochondrial membrane] + phosphatidylethanolamine (1-16:0, 2-16:1) [mitochondrial membrane]
   Genes: PSD1 [C5DZJ4_ZYGRC]

599. PS decarboxylase (1-16:1, 2-16:1), mitochondrial membrane (No1) (r_2465No1)
   H+ [mitochondrial membrane] + phosphatidyl-L-serine (1-16:1, 2-16:1) [mitochondrial membrane] + 0.0052083 prot_C5DZJ4 [cytoplasm] -> CO2 [mitochondrial membrane] + phosphatidylethanolamine (1-16:1, 2-16:1) [mitochondrial membrane]
   Genes: PSD1 [C5DZJ4_ZYGRC]

600. PS decarboxylase (1-18:0, 2-16:1), mitochondrial membrane (No1) (r_2466No1)
   H+ [mitochondrial membrane] + phosphatidyl-L-serine (1-18:0, 2-16:1) [mitochondrial membrane] + 0.0052083 prot_C5DZJ4 [cytoplasm] -> CO2 [mitochondrial membrane] + phosphatidylethanolamine (1-18:0, 2-16:1) [mitochondrial membrane]
   Genes: PSD1 [C5DZJ4_ZYGRC]

601. PS decarboxylase (1-18:1, 2-16:1), mitochondrial membrane (No1) (r_2467No1)
   H+ [mitochondrial membrane] + phosphatidyl-L-serine (1-18:1, 2-16:1) [mitochondrial membrane] + 0.0052083 prot_C5DZJ4 [cytoplasm] -> CO2 [mitochondrial membrane] + phosphatidylethanolamine (1-18:1, 2-16:1) [mitochondrial membrane]
   Genes: PSD1 [C5DZJ4_ZYGRC]

602. PS decarboxylase (1-16:0, 2-18:1), mitochondrial membrane (No1) (r_2468No1)
   H+ [mitochondrial membrane] + phosphatidyl-L-serine (1-16:0, 2-18:1) [mitochondrial membrane] + 0.0052083 prot_C5DZJ4 [cytoplasm] -> CO2 [mitochondrial membrane] + phosphatidylethanolamine (1-16:0, 2-18:1) [mitochondrial membrane]
   Genes: PSD1 [C5DZJ4_ZYGRC]

603. PS decarboxylase (1-16:1, 2-18:1), mitochondrial membrane (No1) (r_2469No1)
   H+ [mitochondrial membrane] + phosphatidyl-L-serine (1-16:1, 2-18:1) [mitochondrial membrane] + 0.0052083 prot_C5DZJ4 [cytoplasm] -> CO2 [mitochondrial membrane] + phosphatidylethanolamine (1-16:1, 2-18:1) [mitochondrial membrane]
   Genes: PSD1 [C5DZJ4_ZYGRC]

604. PS decarboxylase (1-18:0, 2-18:1), mitochondrial membrane (No1) (r_2470No1)
   H+ [mitochondrial membrane] + phosphatidyl-L-serine (1-18:0, 2-18:1) [mitochondrial membrane] + 0.0052083 prot_C5DZJ4 [cytoplasm] -> CO2 [mitochondrial membrane] + phosphatidylethanolamine (1-18:0, 2-18:1) [mitochondrial membrane]
   Genes: PSD1 [C5DZJ4_ZYGRC]

605. PS decarboxylase (1-18:1, 2-18:1), mitochondrial membrane (No1) (r_2471No1)
   H+ [mitochondrial membrane] + phosphatidyl-L-serine (1-18:1, 2-18:1) [mitochondrial membrane] + 0.0052083 prot_C5DZJ4 [cytoplasm] -> CO2 [mitochondrial membrane] + phosphatidylethanolamine (1-18:1, 2-18:1) [mitochondrial membrane]
   Genes: PSD1 [C5DZJ4_ZYGRC]

606. PS decarboxylase (1-16:0, 2-16:1), Golgi membrane (No1) (r_2472No1)
   phosphatidyl-L-serine (1-16:0, 2-16:1) [Golgi membrane] + H+ [Golgi membrane] + 0.0052083 prot_C5DX29 [cytoplasm] -> CO2 [Golgi membrane] + phosphatidylethanolamine (1-16:0, 2-16:1) [Golgi membrane]
   Genes: PSD2 [C5DX29_ZYGRC]

607. PS decarboxylase (1-16:1, 2-16:1), Golgi membrane (No1) (r_2473No1)
   H+ [Golgi membrane] + phosphatidyl-L-serine (1-16:1, 2-16:1) [Golgi membrane] + 0.0052083 prot_C5DX29 [cytoplasm] -> CO2 [Golgi membrane] + phosphatidylethanolamine (1-16:1, 2-16:1) [Golgi membrane]
   Genes: PSD2 [C5DX29_ZYGRC]

608. PS decarboxylase (1-18:0, 2-16:1), Golgi membrane (No1) (r_2474No1)
   H+ [Golgi membrane] + phosphatidyl-L-serine (1-18:0, 2-16:1) [Golgi membrane] + 0.0052083 prot_C5DX29 [cytoplasm] -> CO2 [Golgi membrane] + phosphatidylethanolamine (1-18:0, 2-16:1) [Golgi membrane]
   Genes: PSD2 [C5DX29_ZYGRC]

609. PS decarboxylase (1-18:1, 2-16:1), Golgi membrane (No1) (r_2475No1)
   H+ [Golgi membrane] + phosphatidyl-L-serine (1-18:1, 2-16:1) [Golgi membrane] + 0.0052083 prot_C5DX29 [cytoplasm] -> CO2 [Golgi membrane] + phosphatidylethanolamine (1-18:1, 2-16:1) [Golgi membrane]
   Genes: PSD2 [C5DX29_ZYGRC]

610. PS decarboxylase (1-16:0, 2-18:1), Golgi membrane (No1) (r_2476No1)
   H+ [Golgi membrane] + phosphatidyl-L-serine (1-16:0, 2-18:1) [Golgi membrane] + 0.0052083 prot_C5DX29 [cytoplasm] -> CO2 [Golgi membrane] + phosphatidylethanolamine (1-16:0, 2-18:1) [Golgi membrane]
   Genes: PSD2 [C5DX29_ZYGRC]